EMBL GEMs Arcobacter marinus SH 4D Col1: Cell Envelope Biosynthesis
Organism: Arcobacter marinus SH 4D Col1
86 reactions and 26 genes.
The model file names no subsystems; reactions are grouped by the subsystem or pathway that their identifiers have in BiGG, VMH, KEGG or MetaCyc, so a group may be only a fragment of its pathway.

1. 3-hydroxyacyl-[acyl-carrier-protein] dehydratase (n-C10:0) (3HAD100), EC 4.2.1.59
   (R)-3-Hydroxydecanoyl-[acyl-carrier protein] → H2O + Trans-Dec-2-enoyl-[acyl-carrier protein]  (cytosol)
   Genes: WP_079577600.1

2. Trans-2-decenoyl-ACP isomerase (T2DECAI)
   Trans-Dec-2-enoyl-[acyl-carrier protein] ⇌ Cis-dec-3-enoyl-[acyl-carrier protein] (n-C10:1)  (cytosol)
   Genes: WP_079577600.1

3. 3-oxoacyl-[acyl-carrier-protein] synthase (n-C12:1) (3OAS121), EC 2.3.1.41
   Cis-dec-3-enoyl-[acyl-carrier protein] (n-C10:1) + H+ + Malonyl-[acyl-carrier protein] → 3-oxo-cis-dodec-5-enoyl-[acyl-carrier protein] + Acyl carrier protein + CO2  (cytosol)

4. 3-oxoacyl-[acyl-carrier-protein] reductase (n-C12:1) (3OAR121), EC 1.1.1.100
   3-oxo-cis-dodec-5-enoyl-[acyl-carrier protein] + H+ + Nicotinamide adenine dinucleotide phosphate - reduced → (R)-3-hydroxy-cis-dodec-5-enoyl-[acyl-carrier protein] + Nicotinamide adenine dinucleotide phosphate  (cytosol)
   Genes: WP_079579818.1 or WP_079579828.1

5. 3-hydroxyacyl-[acyl-carrier-protein] dehydratase (n-C12:1) (3HAD121), EC 4.2.1.61
   (R)-3-hydroxy-cis-dodec-5-enoyl-[acyl-carrier protein] → H2O + Trans-3-cis-5-dodecenoyl-[acyl-carrier protein]  (cytosol)
   Genes: WP_079577600.1

6. Enoyl-[acyl-carrier-protein] reductase (NADH) (n-C12:1) (EAR121x), EC 1.3.1.9
   H+ + Nicotinamide adenine dinucleotide - reduced + Trans-3-cis-5-dodecenoyl-[acyl-carrier protein] → Cis-dodec-5-enoyl-[acyl-carrier protein] (n-C12:1) + Nicotinamide adenine dinucleotide  (cytosol)

7. 3-oxoacyl-[acyl-carrier-protein] synthase (n-C14:1) (3OAS141), EC 2.3.1.41
   Cis-dodec-5-enoyl-[acyl-carrier protein] (n-C12:1) + H+ + Malonyl-[acyl-carrier protein] → 3-oxo-cis-myristol-7-eoyl-[acyl-carrier protein] + Acyl carrier protein + CO2  (cytosol)

8. 3-oxoacyl-[acyl-carrier-protein] reductase (n-C14:1) (3OAR141), EC 1.1.1.100
   3-oxo-cis-myristol-7-eoyl-[acyl-carrier protein] + H+ + Nicotinamide adenine dinucleotide phosphate - reduced → (R)-3-hydroxy-cis-myristol-7-eoyl-[acyl-carrier protein] + Nicotinamide adenine dinucleotide phosphate  (cytosol)
   Genes: WP_079579818.1 or WP_079579828.1

9. 3-hydroxyacyl-[acyl-carrier-protein] dehydratase (n-C14:1) (3HAD141), EC 4.2.1.61
   (R)-3-hydroxy-cis-myristol-7-eoyl-[acyl-carrier protein] → H2O + Trans-3-cis-7-myristoleoyl-[acyl-carrier protein]  (cytosol)
   Genes: WP_079577600.1

10. Enoyl-[acyl-carrier-protein] reductase (NADH) (n-C14:1) (EAR141x), EC 1.3.1.9
   H+ + Nicotinamide adenine dinucleotide - reduced + Trans-3-cis-7-myristoleoyl-[acyl-carrier protein] → Nicotinamide adenine dinucleotide + Cis-tetradec-7-enoyl-[acyl-carrier protein] (n-C14:1)  (cytosol)

11. 3-oxoacyl-[acyl-carrier-protein] synthase (n-C16:1) (3OAS161), EC 2.3.1.41
   H+ + Malonyl-[acyl-carrier protein] + Cis-tetradec-7-enoyl-[acyl-carrier protein] (n-C14:1) → 3-oxo-cis-palm-9-eoyl-[acyl-carrier protein] + Acyl carrier protein + CO2  (cytosol)

12. 3-oxoacyl-[acyl-carrier-protein] reductase (n-C16:1) (3OAR161), EC 1.1.1.100
   3-oxo-cis-palm-9-eoyl-[acyl-carrier protein] + H+ + Nicotinamide adenine dinucleotide phosphate - reduced → (R)-3-hydroxy-cis-palm-9-eoyl-[acyl-carrier protein] + Nicotinamide adenine dinucleotide phosphate  (cytosol)
   Genes: WP_079579818.1 or WP_079579828.1

13. 3-hydroxyacyl-[acyl-carrier-protein] dehydratase (n-C16:1) (3HAD161), EC 4.2.1.61
   (R)-3-hydroxy-cis-palm-9-eoyl-[acyl-carrier protein] → H2O + Trans-3-cis-9-palmitoleoyl-[acyl-carrier protein]  (cytosol)
   Genes: WP_079577600.1

14. Enoyl-[acyl-carrier-protein] reductase (NADH) (n-C16:1) (EAR161x), EC 1.3.1.9
   H+ + Nicotinamide adenine dinucleotide - reduced + Trans-3-cis-9-palmitoleoyl-[acyl-carrier protein] → Cis-hexadec-9-enoyl-[acyl-carrier protein] (n-C16:1) + Nicotinamide adenine dinucleotide  (cytosol)

15. 3-oxoacyl-[acyl-carrier-protein] synthase (n-C18:1) (3OAS181), EC 2.3.1.179
   H+ + Cis-hexadec-9-enoyl-[acyl-carrier protein] (n-C16:1) + Malonyl-[acyl-carrier protein] → 3-oxo-cis-vacc-11-enoyl-[acyl-carrier protein] + Acyl carrier protein + CO2  (cytosol)

16. 3-oxoacyl-[acyl-carrier-protein] reductase (n-C18:1) (3OAR181), EC 1.1.1.100
   3-oxo-cis-vacc-11-enoyl-[acyl-carrier protein] + H+ + Nicotinamide adenine dinucleotide phosphate - reduced → (R)-3-hydroxy-cis-vacc-11-enoyl-[acyl-carrier protein] + Nicotinamide adenine dinucleotide phosphate  (cytosol)
   Genes: WP_079579818.1 or WP_079579828.1

17. 3-hydroxyacyl-[acyl-carrier-protein] dehydratase (n-C18:1) (3HAD181), EC 4.2.1.61
   (R)-3-hydroxy-cis-vacc-11-enoyl-[acyl-carrier protein] → H2O + Trans-3-cis-11-vacceoyl-[acyl-carrier protein]  (cytosol)
   Genes: WP_079577600.1

18. Enoyl-[acyl-carrier-protein] reductase (NADH) (n-C18:1) (EAR181x), EC 1.3.1.9
   H+ + Nicotinamide adenine dinucleotide - reduced + Trans-3-cis-11-vacceoyl-[acyl-carrier protein] → Nicotinamide adenine dinucleotide + Cis-octadec-11-enoyl-[acyl-carrier protein] (n-C18:1)  (cytosol)

19. Acyl-[acyl-carrier-protein] synthetase (n-C14:0) (AACPS1), EC 6.2.1.20
   Acyl carrier protein + ATP + Tetradecanoate (n-C14:0) → AMP + Myristoyl-ACP (n-C14:0ACP) + Diphosphate  (cytosol)
   Genes: WP_079577707.1

20. 3-oxoacyl-[acyl-carrier-protein] synthase (n-C16:0) (3OAS160), EC 2.3.1.86
   H+ + Malonyl-[acyl-carrier protein] + Myristoyl-ACP (n-C14:0ACP) → 3-Oxohexadecanoyl-[acyl-carrier protein] + Acyl carrier protein + CO2  (cytosol)

21. 3-oxoacyl-[acyl-carrier-protein] reductase (n-C16:0) (3OAR160), EC 2.3.1.86
   3-Oxohexadecanoyl-[acyl-carrier protein] + H+ + Nicotinamide adenine dinucleotide phosphate - reduced ⇌ R-3-hydroxypalmitoyl-[acyl-carrier protein] + Nicotinamide adenine dinucleotide phosphate  (cytosol)
   Genes: WP_079579818.1 or WP_079579828.1

22. 3-hydroxyacyl-[acyl-carrier-protein] dehydratase (n-C16:0) (3HAD160), EC 4.2.1.59
   R-3-hydroxypalmitoyl-[acyl-carrier protein] → H2O + Trans-Hexadec-2-enoyl-[acyl-carrier protein]  (cytosol)
   Genes: WP_079577600.1

23. Enoyl-[acyl-carrier-protein] reductase (NADH) (n-C16:0) (EAR160x), EC 1.3.1.9
   H+ + Nicotinamide adenine dinucleotide - reduced + Trans-Hexadec-2-enoyl-[acyl-carrier protein] → Nicotinamide adenine dinucleotide + Palmitoyl-ACP (n-C16:0ACP)  (cytosol)

24. Fatty-acyl-ACP hydrolase (FA160ACPHi), EC 3.1.2.14
   H2O + Palmitoyl-ACP (n-C16:0ACP) → Acyl carrier protein + H+ + Hexadecanoate (n-C16:0)  (cytosol)
   Genes: WP_079577877.1

25. Acyl-[acyl-carrier-protein] synthetase  (n-C14:1) (AACPS2), EC 6.2.1.20
   Acyl carrier protein + ATP + Tetradecenoate (n-C14:1) → AMP + Diphosphate + Cis-tetradec-7-enoyl-[acyl-carrier protein] (n-C14:1)  (cytosol)
   Genes: WP_079577707.1

26. Fatty-acyl-ACP hydrolase (FA141ACPHi), EC 3.1.2.14
   H2O + Cis-tetradec-7-enoyl-[acyl-carrier protein] (n-C14:1) → Acyl carrier protein + H+ + Tetradecenoate (n-C14:1)  (cytosol)
   Genes: WP_079577877.1

27. Acyl-[acyl-carrier-protein] synthetase  (n-C16:0) (AACPS3), EC 6.2.1.20
   Acyl carrier protein + ATP + Hexadecanoate (n-C16:0) → AMP + Palmitoyl-ACP (n-C16:0ACP) + Diphosphate  (cytosol)
   Genes: WP_079577707.1

28. Acyl-[acyl-carrier-protein] synthetase  (n-C16:1) (AACPS4)
   Acyl carrier protein + ATP + Hexadecenoate (n-C16:1) → AMP + Cis-hexadec-9-enoyl-[acyl-carrier protein] (n-C16:1) + Diphosphate  (cytosol)
   Genes: WP_079577707.1

29. Fatty-acyl-ACP hydrolase (FA161ACPHi), EC 3.1.2.14
   H2O + Cis-hexadec-9-enoyl-[acyl-carrier protein] (n-C16:1) → Acyl carrier protein + H+ + Hexadecenoate (n-C16:1)  (cytosol)
   Genes: WP_079577877.1

30. Acyl-[acyl-carrier-protein] synthetase  (n-C18:1) (AACPS5)
   Acyl carrier protein + ATP + Octadecenoate (n-C18:1) → AMP + Cis-octadec-11-enoyl-[acyl-carrier protein] (n-C18:1) + Diphosphate  (cytosol)
   Genes: WP_079577707.1

31. Acyl-[acyl-carrier-protein] synthetase  (n-C18:0) (AACPS6), EC 6.2.1.20
   Acyl carrier protein + ATP + Octadecanoate (n-C18:0) → AMP + Octadecanoyl-ACP (n-C18:0ACP) + Diphosphate  (cytosol)
   Genes: WP_079577707.1

32. Acyl-[acyl-carrier-protein] synthetase  (n-C12:0) (AACPS7), EC 6.2.1.
   Acyl carrier protein + ATP + Dodecanoate (n-C12:0) → AMP + Dodecanoyl-ACP (n-C12:0ACP) + Diphosphate  (cytosol)
   Genes: WP_079577707.1

33. 3-oxoacyl-[acyl-carrier-protein] synthase (n-C14:0) (3OAS140), EC 2.3.1.86
   Dodecanoyl-ACP (n-C12:0ACP) + H+ + Malonyl-[acyl-carrier protein] → 3-Oxotetradecanoyl-[acyl-carrier protein] + Acyl carrier protein + CO2  (cytosol)

34. 3-oxoacyl-[acyl-carrier-protein] reductase (n-C14:0) (3OAR140), EC 2.3.1.86
   3-Oxotetradecanoyl-[acyl-carrier protein] + H+ + Nicotinamide adenine dinucleotide phosphate - reduced ⇌ (R)-3-Hydroxytetradecanoyl-[acyl-carrier protein] + Nicotinamide adenine dinucleotide phosphate  (cytosol)
   Genes: WP_079579818.1 or WP_079579828.1

35. 3-hydroxyacyl-[acyl-carrier-protein] dehydratase (n-C14:0) (3HAD140), EC 4.2.1.59
   (R)-3-Hydroxytetradecanoyl-[acyl-carrier protein] → H2O + Trans-Tetradec-2-enoyl-[acyl-carrier protein]  (cytosol)
   Genes: WP_079577600.1

36. Enoyl-[acyl-carrier-protein] reductase (NADH) (n-C14:0) (EAR140x), EC 2.3.1.-
   H+ + Nicotinamide adenine dinucleotide - reduced + Trans-Tetradec-2-enoyl-[acyl-carrier protein] → Myristoyl-ACP (n-C14:0ACP) + Nicotinamide adenine dinucleotide  (cytosol)

37. Fatty-acyl-ACP hydrolase (FA140ACPHi), EC 3.1.2.14
   H2O + Myristoyl-ACP (n-C14:0ACP) → Acyl carrier protein + H+ + Tetradecanoate (n-C14:0)  (cytosol)
   Genes: WP_079577877.1

38. Acyl-[acyl-carrier-protein] synthetase  (n-C10:0) (AACPS8), EC 6.2.1.20
   Acyl carrier protein + ATP + Decanoate (n-C10:0) → AMP + Decanoyl-ACP (n-C10:0ACP) + Diphosphate  (cytosol)
   Genes: WP_079577707.1

39. Fatty-acyl-ACP hydrolase (FA100ACPHi), EC 3.1.2.21
   Decanoyl-ACP (n-C10:0ACP) + H2O → Acyl carrier protein + Decanoate (n-C10:0) + H+  (cytosol)
   Genes: WP_079577877.1

40. Acyl-[acyl-carrier-protein] synthetase  (n-C8:0) (AACPS9), EC 6.2.1.
   Acyl carrier protein + ATP + Octanoate (n-C8:0) → AMP + Octanoyl-ACP (n-C8:0ACP) + Diphosphate  (cytosol)
   Genes: WP_079577707.1

41. Fatty-acyl-ACP hydrolase (FA80ACPHi), EC 3.1.2.21
   H2O + Octanoyl-ACP (n-C8:0ACP) → Acyl carrier protein + H+ + Octanoate (n-C8:0)  (cytosol)
   Genes: WP_079577877.1

42. Fatty-acyl-ACP hydrolase (FA120ACPHi), EC 3.1.2.21
   Dodecanoyl-ACP (n-C12:0ACP) + H2O → Acyl carrier protein + Dodecanoate (n-C12:0) + H+  (cytosol)
   Genes: WP_079577877.1

43. 3-hydroxyacyl-[acyl-carrier-protein] dehydratase (n-C12:0) (3HAD120), EC 4.2.1.59
   (R)-3-Hydroxydodecanoyl-[acyl-carrier protein] → H2O + Trans-Dodec-2-enoyl-[acyl-carrier protein]  (cytosol)
   Genes: WP_079577600.1

44. Enoyl-[acyl-carrier-protein] reductase (NADH) (n-C12:0) (EAR120x), EC 2.3.1.-
   H+ + Nicotinamide adenine dinucleotide - reduced + Trans-Dodec-2-enoyl-[acyl-carrier protein] → Dodecanoyl-ACP (n-C12:0ACP) + Nicotinamide adenine dinucleotide  (cytosol)

45. 3-hydroxyacyl-[acyl-carrier-protein] dehydratase (n-C18:0) (3HAD180), EC 4.2.1.61
   (R)-3-Hydroxyoctadecanoyl-[acyl-carrier protein] → H2O + Trans-octadec-2-enoyl-[acyl-carrier protein]  (cytosol)
   Genes: WP_079577600.1

46. Enoyl-[acyl-carrier-protein] reductase (NADH) (n-C18:0) (EAR180x), EC 1.3.1.9
   H+ + Nicotinamide adenine dinucleotide - reduced + Trans-octadec-2-enoyl-[acyl-carrier protein] → Nicotinamide adenine dinucleotide + Octadecanoyl-ACP (n-C18:0ACP)  (cytosol)

47. 3-oxoacyl-[acyl-carrier-protein] reductase (n-C4:0) (3OAR40), EC 1.1.1.100
   Acetoacetyl-ACP + H+ + Nicotinamide adenine dinucleotide phosphate - reduced ⇌ (3R)-3-Hydroxyacyl-[acyl-carrier protein] + Nicotinamide adenine dinucleotide phosphate  (cytosol)
   Genes: WP_079579818.1 or WP_079579828.1

48. 3-hydroxyacyl-[acyl-carrier-protein] dehydratase (n-C4:0) (3HAD40), EC 4.2.1.58
   (3R)-3-Hydroxyacyl-[acyl-carrier protein] → But-2-enoyl-[acyl-carrier protein] + H2O  (cytosol)
   Genes: WP_079577600.1

49. Enoyl-[acyl-carrier-protein] reductase (NADH) (n-C4:0) (EAR40x), EC 2.3.1.-
   But-2-enoyl-[acyl-carrier protein] + H+ + Nicotinamide adenine dinucleotide - reduced → Butyryl-ACP (n-C4:0ACP) + Nicotinamide adenine dinucleotide  (cytosol)

50. 3-oxoacyl-[acyl-carrier-protein] synthase (n-C6:0) (3OAS60), EC 2.3.1.86
   Butyryl-ACP (n-C4:0ACP) + H+ + Malonyl-[acyl-carrier protein] → 3-Oxohexanoyl-[acyl-carrier protein] + Acyl carrier protein + CO2  (cytosol)

51. 3-oxoacyl-[acyl-carrier-protein] reductase (n-C6:0) (3OAR60), EC 2.3.1.86
   3-Oxohexanoyl-[acyl-carrier protein] + H+ + Nicotinamide adenine dinucleotide phosphate - reduced ⇌ (R)-3-Hydroxyhexanoyl-[acyl-carrier protein] + Nicotinamide adenine dinucleotide phosphate  (cytosol)
   Genes: WP_079579818.1 or WP_079579828.1

52. 3-hydroxyacyl-[acyl-carrier-protein] dehydratase (n-C6:0) (3HAD60), EC 4.2.1.59
   (R)-3-Hydroxyhexanoyl-[acyl-carrier protein] → H2O + Trans-Hex-2-enoyl-[acyl-carrier protein]  (cytosol)
   Genes: WP_079577600.1

53. Enoyl-[acyl-carrier-protein] reductase (NADH) (n-C6:0) (EAR60x), EC 2.3.1.-
   H+ + Nicotinamide adenine dinucleotide - reduced + Trans-Hex-2-enoyl-[acyl-carrier protein] → Hexanoyl-ACP (n-C6:0ACP) + Nicotinamide adenine dinucleotide  (cytosol)

54. 3-oxoacyl-[acyl-carrier-protein] synthase (n-C8:0) (3OAS80), EC 2.3.1.86
   H+ + Hexanoyl-ACP (n-C6:0ACP) + Malonyl-[acyl-carrier protein] → 3-Oxooctanoyl-[acyl-carrier protein] + Acyl carrier protein + CO2  (cytosol)

55. 3-oxoacyl-[acyl-carrier-protein] reductase (n-C8:0) (3OAR80), EC 2.3.1.86
   3-Oxooctanoyl-[acyl-carrier protein] + H+ + Nicotinamide adenine dinucleotide phosphate - reduced ⇌ (R)-3-Hydroxyoctanoyl-[acyl-carrier protein] + Nicotinamide adenine dinucleotide phosphate  (cytosol)
   Genes: WP_079579818.1 or WP_079579828.1

56. 3-hydroxyacyl-[acyl-carrier-protein] dehydratase (n-C8:0) (3HAD80), EC 4.2.1.59
   (R)-3-Hydroxyoctanoyl-[acyl-carrier protein] → H2O + Trans-Oct-2-enoyl-[acyl-carrier protein]  (cytosol)
   Genes: WP_079577600.1

57. Enoyl-[acyl-carrier-protein] reductase (NADPH) (n-C8:0) (EAR80y), EC 2.3.1.86
   H+ + Nicotinamide adenine dinucleotide phosphate - reduced + Trans-Oct-2-enoyl-[acyl-carrier protein] → Nicotinamide adenine dinucleotide phosphate + Octanoyl-ACP (n-C8:0ACP)  (cytosol)

58. D-alanine-D-alanine ligase (reversible) (ALAALAr), EC 6.3.2.4
   2 D-Alanine + ATP ⇌ ADP + D-Alanyl-D-alanine + H+ + Phosphate  (cytosol)
   Genes: WP_079577077.1

59. UDP-N-acetylmuramoyl-L-alanyl-D-glutamyl-meso-2,6-diaminopimeloyl-D-alanyl-D-alanine synthetase (UGMDDS), EC 6.3.2.10
   D-Alanyl-D-alanine + ATP + UDP-N-acetylmuramoyl-L-alanyl-D-gamma-glutamyl-meso-2,6-diaminopimelate → ADP + H+ + Phosphate + UDP-N-acetylmuramoyl-L-alanyl-D-glutamyl-meso-2,6-diaminopimeloyl-D-alanyl-D-alanine  (cytosol)
   Genes: WP_079577075.1

60. Phospho-N-acetylmuramoyl-pentapeptide-transferase (meso-2,6-diaminopimelate) (PAPPT3), EC 2.7.8.13
   Undecaprenyl phosphate + UDP-N-acetylmuramoyl-L-alanyl-D-glutamyl-meso-2,6-diaminopimeloyl-D-alanyl-D-alanine → Undecaprenyl-diphospho-N-acetylmuramoyl-L-alanyl-D-glutamyl-meso-2,6-diaminopimeloyl-D-alanyl-D-alanine + UMP  (cytosol)
   Genes: WP_079576818.1

61. UDP-N-acetylglucosamine-N-acetylmuramyl-(pentapeptide)pyrophosphoryl-undecaprenol N-acetylglucosamine transferase (UAGPT3), EC 2.4.1.227
   UDP-N-acetyl-D-glucosamine + Undecaprenyl-diphospho-N-acetylmuramoyl-L-alanyl-D-glutamyl-meso-2,6-diaminopimeloyl-D-alanyl-D-alanine → H+ + Undecaprenyl-diphospho-N-acetylmuramoyl-(N-acetylglucosamine)-L-ala-D-glu-meso-2,6-diaminopimeloyl-D-ala-D-ala + UDP  (cytosol)
   Genes: WP_079576806.1

62. Fatty-acid-CoA thioesterase (tetradecanoate) (FACOAE140), EC 3.1.2.2
   H2O + Tetradecanoyl-CoA (n-C14:0CoA) → Coenzyme A + H+ + Tetradecanoate (n-C14:0)  (cytosol)
   Genes: WP_079578963.1

63. Fatty-acid-CoA thioesterase (hexadecanoate) (FACOAE160), EC 3.1.2.22
   H2O + Palmitoyl-CoA (n-C16:0CoA) → Coenzyme A + H+ + Hexadecanoate (n-C16:0)  (cytosol)
   Genes: WP_079578963.1

64. Fatty-acid-CoA ligase (dodecanoate transport via vectoral Co-A coupling) (FACOAL120t2pp)
   ATP [cytosol] + Coenzyme A [cytosol] + Dodecanoate (n-C12:0) [periplasm] + H+ [periplasm] → AMP [cytosol] + Dodecanoyl-CoA (n-C12:0CoA) [cytosol] + H+ [cytosol] + Diphosphate [cytosol]

65. Fatty-acid-CoA ligase (tetradecenoate transport via vectoral Co-A coupling) (FACOAL141t2pp)
   ATP [cytosol] + Coenzyme A [cytosol] + H+ [periplasm] + Tetradecenoate (n-C14:1) [periplasm] → AMP [cytosol] + H+ [cytosol] + Diphosphate [cytosol] + Tetradecenoyl-CoA (n-C14:1CoA) [cytosol]

66. Fatty-acid-CoA thioesterase (tetradecenoate) (FACOAE141)
   H2O + Tetradecenoyl-CoA (n-C14:1CoA) → Coenzyme A + H+ + Tetradecenoate (n-C14:1)  (cytosol)

67. Fatty-acid-CoA ligase (hexadecenoate transport via vectoral Co-A coupling) (FACOAL161t2pp)
   ATP [cytosol] + Coenzyme A [cytosol] + H+ [periplasm] + Hexadecenoate (n-C16:1) [periplasm] → AMP [cytosol] + H+ [cytosol] + Hexadecenoyl-CoA (n-C16:1CoA) [cytosol] + Diphosphate [cytosol]

68. Fatty-acid-CoA thioesterase (hexadecenoate) (FACOAE161)
   H2O + Hexadecenoyl-CoA (n-C16:1CoA) → Coenzyme A + H+ + Hexadecenoate (n-C16:1)  (cytosol)
   Genes: WP_079578963.1

69. Glucosamine-1-phosphate N-acetyltransferase (G1PACT), EC 2.3.1.157
   Acetyl-CoA + D-Glucosamine 1-phosphate → N-Acetyl-D-glucosamine 1-phosphate + Coenzyme A + H+  (cytosol)
   Genes: WP_079579965.1

70. UDP-N-acetylglucosamine diphosphorylase (UAGDP), EC 2.7.7.23
   N-Acetyl-D-glucosamine 1-phosphate + H+ + UTP → Diphosphate + UDP-N-acetyl-D-glucosamine  (cytosol)
   Genes: WP_079579965.1

71. UDP-N-acetylglucosamine 1-carboxyvinyltransferase (UAGCVT), EC 2.5.1.7
   Phosphoenolpyruvate + UDP-N-acetyl-D-glucosamine → Phosphate + UDP-N-acetyl-3-O-(1-carboxyvinyl)-D-glucosamine  (cytosol)
   Genes: WP_079580231.1

72. UDP-N-acetylenolpyruvoylglucosamine reductase (UAPGR), EC 1.3.1.98
   H+ + Nicotinamide adenine dinucleotide phosphate - reduced + UDP-N-acetyl-3-O-(1-carboxyvinyl)-D-glucosamine → Nicotinamide adenine dinucleotide phosphate + UDP-N-acetylmuramate  (cytosol)
   Genes: WP_079577561.1

73. UDP-N-acetylmuramoyl-L-alanine synthetase (UAMAS), EC 6.3.2.8
   L-Alanine + ATP + UDP-N-acetylmuramate → ADP + H+ + Phosphate + UDP-N-acetylmuramoyl-L-alanine  (cytosol)
   Genes: WP_079577669.1

74. UDP-N-acetylmuramoyl-L-alanyl-D-glutamate synthetase (UAMAGS), EC 6.3.2.9
   ATP + D-Glutamate + UDP-N-acetylmuramoyl-L-alanine → ADP + H+ + Phosphate + UDP-N-acetylmuramoyl-L-alanyl-D-glutamate  (cytosol)
   Genes: WP_079576819.1

75. UDP-N-acetylmuramoyl-L-alanyl-D-glutamyl-meso-2,6-diaminopimelate synthetase (UAAGDS), EC 6.3.2.13
   Meso-2,6-Diaminoheptanedioate + ATP + UDP-N-acetylmuramoyl-L-alanyl-D-glutamate → ADP + H+ + Phosphate + UDP-N-acetylmuramoyl-L-alanyl-D-gamma-glutamyl-meso-2,6-diaminopimelate  (cytosol)
   Genes: WP_079577340.1

76. UTP-glucose-1-phosphate uridylyltransferase (irreversible) (GALUi), EC 2.7.7.9
   D-Glucose 1-phosphate + H+ + UTP → Diphosphate + UDPglucose  (cytosol)
   Genes: WP_079577134.1

77. UDPglucose 6-dehydrogenase (UDPGD), EC 1.1.1.22
   H2O + 2 Nicotinamide adenine dinucleotide + UDPglucose → 3 H+ + 2 Nicotinamide adenine dinucleotide - reduced + UDP-D-glucuronate  (cytosol)
   Genes: WP_079577119.1

78. Glutamine-fructose-6-phosphate transaminase (GF6PTA), EC 2.6.1.16
   D-Fructose 6-phosphate + L-Glutamine → D-Glucosamine 6-phosphate + L-Glutamate  (cytosol)
   Genes: WP_079580172.1

79. Phosphoglucosamine mutase (PGAMT), EC 5.4.2.10
   D-Glucosamine 1-phosphate ⇌ D-Glucosamine 6-phosphate  (cytosol)
   Genes: WP_079578793.1

80. Glutamate racemase (GLUR), EC 5.1.1.3
   D-Glutamate ⇌ L-Glutamate  (cytosol)
   Genes: WP_079577982.1

81. Mannose-1-phosphate guanylyltransferase (GDP) (MAN1PT2), EC 2.7.7.22
   GDP + H+ + D-Mannose 1-phosphate → GDP-D-mannose + Phosphate  (cytosol)
   Genes: WP_079577115.1

82. GDP-mannose mannosyl hydrolase (GDPMNH)
   GDP-D-mannose + H2O → GDP + H+ + D-Mannose  (cytosol)
   Genes: WP_079577114.1

83. Myo-inositol 1-phosphatase (MI1PP), EC 3.1.3.25
   H2O + 1D-myo-Inositol 1-phosphate → Myo-Inositol + Phosphate  (cytosol)
   Genes: WP_079580093.1 or WP_079580173.1

84. Undecaprenyl-diphosphatase (UDCPDP)
   H2O + Undecaprenyl diphosphate → H+ + Phosphate + Undecaprenyl phosphate  (cytosol)
   Genes: WP_079576807.1

85. Undecaprenyl phosphate 4-amino-4-deoxy L-arabinose synthase (UPLA4NT)
   Undecaprenyl phosphate + Uridine 5''-diphospho-{beta}-4-deoxy-4-amino-L-arabinose → Undecaprenyl phosphate-4-amino-4-deoxy-L-arabinose + UDP  (cytosol)

86. Undecaprenyl-diphosphatase (periplasm) (UDCPDPex)
   H2O + Undecaprenyl diphosphate → H+ + Phosphate + Undecaprenyl phosphate  (extracellular space)
   Genes: WP_079576807.1